Flagellar assembly - Leptospira kobayashii
KEGG pathway lkb02040
Organism: Leptospira kobayashii (Prokaryotes > Bacteria > Spirochaetota > Leptospira)
The steps and any description are KEGG's general ones. This genome's genes are matched to them by orthology.
Class: Cellular Processes > Cell motility

Genes:
  fliE (LPTSP3_g28210): flagellar hook-basal body complex protein FliE [K02408]
  fliF (LPTSP3_g28260): flagellar M-ring protein [K02409]
  fliG_1 (LPTSP3_g05140): flagellar switch complex protein [K02410]
  fliG_2 (LPTSP3_g19710): flagellar motor switch protein FliG [K02410]
  fliG_3 (LPTSP3_g35490): flagellar motor switch protein FliG [K02410]
  fliH (LPTSP3_g05130): flagellar assembly protein FliH [K02411]
  fliI (LPTSP3_g25820): flagellum-specific ATP synthase FliI [K02412; EC 7.4.2.8]
  LPTSP3_g25840: flagellar export protein FliJ [K02413]
  LPTSP3_g11450: hypothetical protein [K02414]
  fliL (LPTSP3_g01650): endoflagellar basal body-associated protein [K02415]
  fliM (LPTSP3_g19090): flagellar motor switch protein FliM [K02416]
  LPTSP3_g08620: flagellar motor switch protein FliN [K02417]
  fliN (LPTSP3_g19210): flagellar motor switch protein FliN [K02417]
  LPTSP3_g08630: flagellar protein [K02418]
  fliP (LPTSP3_g08640): flagellar biosynthetic protein FliP [K02419]
  fliQ (LPTSP3_g08650): flagellar biosynthesis protein FliQ [K02420]
  fliR (LPTSP3_g08660): flagellar biosynthetic protein FliR [K02421]
  flhA (LPTSP3_g08680): endoflagellar biosynthesis protein [K02400]
  LPTSP3_g08670: hypothetical protein [K02401]
  LPTSP3_g15460: hypothetical protein [K02386]
  LPTSP3_g28110: flagellar basal body rod protein FlgB [K02387]
  flgC (LPTSP3_g28120): flagellar basal-body rod protein FlgC [K02388]
  LPTSP3_g11460: hypothetical protein [K02389]
  flgE (LPTSP3_g11470): flagellar hook protein FlgE [K02390]
  flgG_2 (LPTSP3_g15550): flagellar basal body protein [K02391]
  flgG_1 (LPTSP3_g15450): flagellar basal body rod protein FlgG [K02392]
  LPTSP3_g15470: hypothetical protein [K02393]
  flgI (LPTSP3_g15480): flagellar P-ring protein [K02394]
  LPTSP3_g15490: cell division protein [K02395]
  flgK (LPTSP3_g33600): flagellar hook protein FlgK [K02396]
  LPTSP3_g33590: flagellar hook-associated protein FlgL [K02397]
  LPTSP3_g09030: hypothetical protein [K02406]
  flgL (LPTSP3_g16390): flagellin [K02406]
  LPTSP3_g19360: flagellin [K02406]
  flaB (LPTSP3_g22790): flagellar filament 35 kDa core protein [K02406]
  LPTSP3_g22800: flagellin [K02406]
  fliD (LPTSP3_g29750): flagellar hook-associated protein 2 [K02407]
  fliS (LPTSP3_g14210): flagellar protein FliS [K02422]
  motA_1 (LPTSP3_g01630): motility protein [K02556]
  motA_2 (LPTSP3_g06030): endoflagellar motor protein [K02556]
  LPTSP3_g00970: flagellar motor protein MotD [K02557]
  motB_1 (LPTSP3_g01640): flagellar motor protein MotB [K02557]
  LPTSP3_g12690: hypothetical protein [K02398]
  rpoD (LPTSP3_g19590): RNA polymerase sigma factor RpoD [K03086]
  rpoN (LPTSP3_g18630): RNA polymerase sigma-54 factor [K03092]
  LPTSP3_g25910: RNA polymerase sigma factor [K02405]
